D-ribose degradation in Paraburkholderia lacunae

Class: Carbohydrate metabolism. Proteins placed by automatic annotation (unreviewed entries).

Sub-pathway: D-ribose 5-phosphate from beta-D-ribopyranose
Step 2 of 2: ribokinase (EC 2.7.1.15). Genes: rbsK (DLM46_30525, A0A370N0Y2), rbsK (DLM46_11915, A0A370NAC7)
  D-ribose + ATP = D-ribose 5-phosphate + ADP + H(+) [RHEA:13697]
